A KEGG organism pathway
Organism: Corvus cornix (hooded crow) (Eukaryotes > Animals > Birds > Passeriformes)
The steps and any description are KEGG's general ones. This genome's genes are matched to them by orthology.

[Reaction sequence 1]
1) Lactosylceramide => Lc3Cer. UDP-N-acetyl-D-glucosamine + Lactosylceramide <=> UDP + Lc3Cer (R05971, EC 2.4.1.206). Catalysed by beta-1,3-N-acetylglucosaminyltransferase 5: B3GNT5 (104687996).
2) Lc3Cer => Lc4Cer. UDP-D-galactose + Lc3Cer <=> UDP + Lc4Cer (R06006, EC 2.4.1.86). Catalysed by beta-1,3-galactosyltransferase 5: B3GALT5 (104696768); beta-1,3-galactosyltransferase 1: B3GALT1 (104693905); beta-1,3-galactosyltransferase 2: 104695420, 104695422, 120412239.

[Further reactions]
* Lc3Cer => Paragloboside. UDP-D-galactose + Lc3Cer <=> UDP + Paragloboside (R05977, EC 2.4.1.275, 2.4.1.-). Catalysed by beta-1,4-galactosyltransferase 1: B4GALT1 (104689823); beta-1,4-galactosyltransferase 2: B4GALT2 (104695261); beta-1,4-galactosyltransferase 3: B4GALT3 (104687054); beta-1,4-galactosyltransferase 4: B4GALT4 (104687053).
* Lc4Cer => 3'-isoLM1. CMP-N-acetylneuraminate + Lc4Cer <=> CMP + 3'-isoLM1 (R06153, EC 2.4.3.6). Catalysed by N-acetyllactosaminide alpha-2,3-sialyltransferase (sialyltransferase 6): ST3GAL3 (104695266).
* 3'-isoLM1 => Fuc-3'-isoLM1. GDP-L-fucose + 3'-isoLM1 <=> GDP + Fuc-3'-isoLM1 (R06165, EC 2.4.1.65). Catalysed by galactoside 3(4)-fucosyltransferase 3: 104697412.
* Lc4Cer => Fuc-Lc4Cer. GDP-L-fucose + Lc4Cer <=> GDP + Fuc-Lc4Cer (R06155, EC 2.4.1.65). Catalysed by galactoside 3(4)-fucosyltransferase 3: 104697412.
* IV2Fuc-Lc4Cer => IV2Fuc,III4Fuc-Lc4Cer. GDP-L-fucose + IV2Fuc-Lc4Cer <=> GDP + IV2Fuc,III4Fuc-Lc4Cer (R06163, EC 2.4.1.65). Catalysed by galactoside 3(4)-fucosyltransferase 3: 104697412.
* IV2Fuc-Lc4Cer => Type IA glycolipid. UDP-N-acetyl-D-galactosamine + IV2Fuc-Lc4Cer <=> UDP + Type IA glycolipid (R06167, EC 2.4.1.40). Catalysed by histo-blood group ABO system transferase: 104697784.
* Type IA glycolipid => ALeb glycolipid. GDP-L-fucose + Type IA glycolipid <=> GDP + ALeb glycolipid (R06162, EC 2.4.1.65). Catalysed by galactoside 3(4)-fucosyltransferase 3: 104697412.
* IV2Fuc-Lc4Cer => Type IB glycolipid. UDP-D-galactose + IV2Fuc-Lc4Cer <=> UDP + Type IB glycolipid (R06168, EC 2.4.1.37). Catalysed by histo-blood group ABO system transferase: 104697784.
* Type IB glycolipid => BLeb glycolipid. GDP-L-fucose + Type IB glycolipid <=> GDP + BLeb glycolipid (R06164, EC 2.4.1.65). Catalysed by galactoside 3(4)-fucosyltransferase 3: 104697412.
* Paragloboside => nLc5Cer. UDP-N-acetyl-D-glucosamine + Paragloboside <=> UDP + nLc5Cer (R05975, EC 2.4.1.149). Catalysed by N-acetyllactosaminide beta-1,3-N-acetylglucosaminyltransferase: B3GNT2 (104696618); beta-1,3-N-acetylglucosaminyltransferase 4: B3GNT4 (104688690).
* nLc5Cer => nLc6Cer. UDP-D-galactose + nLc5Cer <=> UDP + nLc6Cer (R06033, EC 2.4.1.-). Catalysed by beta-1,4-galactosyltransferase 1: B4GALT1; beta-1,4-galactosyltransferase 3: B4GALT3; beta-1,4-galactosyltransferase 4: B4GALT4.
* nLc6Cer => nLc7Cer. UDP-N-acetyl-D-glucosamine + nLc6Cer <=> UDP + nLc7Cer (R05974, EC 2.4.1.149). Catalysed by N-acetyllactosaminide beta-1,3-N-acetylglucosaminyltransferase: B3GNT2.
* VI2Fuc-nLc6 => (Gal)3 (Glc)1 (GlcNAc)2 (LFuc)2 (Cer)1. GDP-L-fucose + VI2Fuc-nLc6 <=> GDP + G00081 (R06076, EC 2.4.1.152, 2.4.1.65). Catalysed by galactoside 3(4)-fucosyltransferase 3: 104697412; 4-galactosyl-N-acetylglucosaminide 3-alpha-L-fucosyltransferase: FUT9 (104692122); galactoside alpha-1,3-fucosyltransferase 4: FUT4 (104690119).
* (Gal)3 (Glc)1 (GlcNAc)2 (LFuc)2 (Cer)1 => Trifucosyl Lewis y. GDP-L-fucose + G00081 <=> GDP + Trifucosyl Lewis y (R06227, EC 2.4.1.152, 2.4.1.65, 2.4.1.-). Catalysed by galactoside 3(4)-fucosyltransferase 3: 104697412; 4-galactosyl-N-acetylglucosaminide 3-alpha-L-fucosyltransferase: FUT9; galactoside alpha-1,3-fucosyltransferase 4: FUT4.
* VI2Fuc-nLc6 => (Gal)4 (Glc)1 (GlcNAc)2 (LFuc)1 (Cer)1. UDP-D-galactose + VI2Fuc-nLc6 <=> UDP + G00083 (R06190, EC 2.4.1.37). Catalysed by histo-blood group ABO system transferase: 104697784.
* VI2Fuc-nLc6 => (Gal)3 (GalNAc)1 (Glc)1 (GlcNAc)2 (LFuc)1 (Cer)1. UDP-N-acetyl-D-galactosamine + VI2Fuc-nLc6 <=> UDP + G00072 (R06193, EC 2.4.1.40). Catalysed by histo-blood group ABO system transferase: 104697784.
* nLc6Cer => VI3NeuAc-nLc6Cer. CMP-N-acetylneuraminate + nLc6Cer <=> CMP + VI3NeuAc-nLc6Cer (R06037, EC 2.4.3.6). Catalysed by N-acetyllactosaminide alpha-2,3-sialyltransferase (sialyltransferase 10): ST3GAL6 (104687090).
* nLc6Cer => V3Fuc-nLc6Cer. GDP-L-fucose + nLc6Cer <=> GDP + V3Fuc-nLc6Cer (R06038, EC 2.4.1.152, 2.4.1.65, 2.4.1.-). Catalysed by galactoside 3(4)-fucosyltransferase 3: 104697412; 4-galactosyl-N-acetylglucosaminide 3-alpha-L-fucosyltransferase: FUT9; galactoside alpha-1,3-fucosyltransferase 4: FUT4.
* V3Fuc-nLc6Cer => V3Fuc,III3Fuc-nLc6Cer. GDP-L-fucose + V3Fuc-nLc6Cer <=> GDP + V3Fuc,III3Fuc-nLc6Cer (R06221, EC 2.4.1.152, 2.4.1.65, 2.4.1.-). Catalysed by galactoside 3(4)-fucosyltransferase 3: 104697412; 4-galactosyl-N-acetylglucosaminide 3-alpha-L-fucosyltransferase: FUT9; galactoside alpha-1,3-fucosyltransferase 4: FUT4.
* nLc6Cer => (Gal)3 (Glc)1 (GlcNAc)3 (Cer)1. UDP-N-acetyl-D-glucosamine + nLc6Cer <=> UDP + G00077 (R06189, EC 2.4.1.150). Catalysed by N-acetyllactosaminide beta-1,6-N-acetylglucosaminyltransferase: GCNT2 (109145064).
* nLc6Cer => III3Fuc-nLc6Cer. GDP-L-fucose + nLc6Cer <=> GDP + III3Fuc-nLc6Cer (R06230, EC 2.4.1.152, 2.4.1.65, 2.4.1.-). Catalysed by galactoside 3(4)-fucosyltransferase 3: 104697412; 4-galactosyl-N-acetylglucosaminide 3-alpha-L-fucosyltransferase: FUT9; galactoside alpha-1,3-fucosyltransferase 4: FUT4.
* Type II B antigen => III3,IV2Fuca,IV3Gala-nLc4-Cer. Type II B antigen + GDP-L-fucose <=> III3,IV2Fuca,IV3Gala-nLc4-Cer + GDP (R13174, EC 2.4.1.65). Catalysed by galactoside 3(4)-fucosyltransferase 3: 104697412.
* IV2Fuc-nLc4Cer => Type II B antigen. UDP-D-galactose + IV2Fuc-nLc4Cer <=> UDP + Type II B antigen (R06029, EC 2.4.1.37). Catalysed by histo-blood group ABO system transferase: 104697784.
* IV2Fuc-nLc4Cer => III3,IV2Fuc-nLc4Cer. GDP-L-fucose + IV2Fuc-nLc4Cer <=> GDP + III3,IV2Fuc-nLc4Cer (R06095, EC 2.4.1.152, 2.4.1.65, 2.4.1.-). Catalysed by galactoside 3(4)-fucosyltransferase 3: 104697412; 4-galactosyl-N-acetylglucosaminide 3-alpha-L-fucosyltransferase: FUT9; galactoside alpha-1,3-fucosyltransferase 4: FUT4.
* IV2Fuc-nLc4Cer => Type II A antigen. UDP-N-acetyl-D-galactosamine + IV2Fuc-nLc4Cer <=> UDP + Type II A antigen (R06187, EC 2.4.1.40). Catalysed by histo-blood group ABO system transferase: 104697784.
* Type II A antigen => III3,IV2Fuca,IV3GalNAca-nLc4-Cer. Type II A antigen + GDP-L-fucose <=> III3,IV2Fuca,IV3GalNAca-nLc4-Cer + GDP (R13173, EC 2.4.1.65). Catalysed by galactoside 3(4)-fucosyltransferase 3: 104697412.
* Paragloboside => III3Fuc-nLc4Cer. GDP-L-fucose + Paragloboside <=> GDP + III3Fuc-nLc4Cer (R06025, EC 2.4.1.152, 2.4.1.65, 2.4.1.-). Catalysed by galactoside 3(4)-fucosyltransferase 3: 104697412; 4-galactosyl-N-acetylglucosaminide 3-alpha-L-fucosyltransferase: FUT9; galactoside alpha-1,3-fucosyltransferase 4: FUT4.
* Paragloboside => Sialyl-3-paragloboside. CMP-N-acetylneuraminate + Paragloboside <=> CMP + Sialyl-3-paragloboside (R06026, EC 2.4.3.6). Catalysed by N-acetyllactosaminide alpha-2,3-sialyltransferase (sialyltransferase 10): ST3GAL6.
* Sialyl-3-paragloboside => 3',8'-LD1. CMP-N-acetylneuraminate + Sialyl-3-paragloboside <=> CMP + 3',8'-LD1 (R06032, EC 2.4.3.8). Catalysed by alpha-N-acetylneuraminate alpha-2,8-sialyltransferase (sialyltransferase 8A): ST8SIA1 (104692305).
* Sialyl-3-paragloboside => IV3NeuAc,III3Fuc-nLc4Cer. GDP-L-fucose + Sialyl-3-paragloboside <=> GDP + IV3NeuAc,III3Fuc-nLc4Cer (R06075, EC 2.4.1.65, 2.4.1.-). Catalysed by galactoside 3(4)-fucosyltransferase 3: 104697412; galactoside alpha-1,3-fucosyltransferase 4: FUT4; galactoside alpha-1,3-fucosyltransferase 7: FUT7 (104688200).
* Paragloboside => IV4Gala-nLc4-Cer. UDP-D-galactose + Paragloboside <=> UDP + IV4Gala-nLc4-Cer (R11375, EC 2.4.1.228). Catalysed by lactosylceramide 4-alpha-galactosyltransferase: 104696146, 120409617.
* Paragloboside => PX2. UDP-N-acetyl-D-galactosamine + Paragloboside <=> UDP + PX2 (R11378, EC 2.4.1.79). Catalysed by galactosylgalactosylglucosylceramide beta-D-acetylgalactosaminyltransferase: B3GALNT1 (104688069).
* Type IIIH glycolipid => Type IIIA glycolipid. UDP-N-acetyl-D-galactosamine + Type IIIH glycolipid <=> UDP + Type IIIA glycolipid (R06197, EC 2.4.1.40). Catalysed by histo-blood group ABO system transferase: 104697784.
* nLc8Cer => (Gal)4 (Glc)1 (GlcNAc)3 (LFuc)1 (Cer)1. GDP-L-fucose + nLc8Cer <=> GDP + G00084 (R06039, EC 2.4.1.152, 2.4.1.65, 2.4.1.-). Catalysed by galactoside 3(4)-fucosyltransferase 3: 104697412; 4-galactosyl-N-acetylglucosaminide 3-alpha-L-fucosyltransferase: FUT9; galactoside alpha-1,3-fucosyltransferase 4: FUT4.
* (Gal)4 (Glc)1 (GlcNAc)3 (LFuc)1 (Cer)1 => (Gal)4 (Glc)1 (GlcNAc)3 (LFuc)2 (Cer)1. GDP-L-fucose + G00084 <=> GDP + G00085 (R06222, EC 2.4.1.152, 2.4.1.65, 2.4.1.-). Catalysed by galactoside 3(4)-fucosyltransferase 3: 104697412; 4-galactosyl-N-acetylglucosaminide 3-alpha-L-fucosyltransferase: FUT9; galactoside alpha-1,3-fucosyltransferase 4: FUT4.
* (Gal)4 (Glc)1 (GlcNAc)3 (LFuc)2 (Cer)1 => (Gal)4 (Glc)1 (GlcNAc)3 (LFuc)3 (Cer)1. GDP-L-fucose + G00085 <=> GDP + G00086 (R06224, EC 2.4.1.152, 2.4.1.65, 2.4.1.-). Catalysed by galactoside 3(4)-fucosyltransferase 3: 104697412; 4-galactosyl-N-acetylglucosaminide 3-alpha-L-fucosyltransferase: FUT9; galactoside alpha-1,3-fucosyltransferase 4: FUT4.
* (Gal)4 (GalNAc)1 (Glc)1 (GlcNAc)2 (LFuc)2 (Cer)1 => Type IIIAb. UDP-N-acetyl-D-galactosamine + G00074 <=> UDP + Type IIIAb (R06191, EC 2.4.1.40). Catalysed by histo-blood group ABO system transferase: 104697784.

Name of this pathway: Glycosphingolipid biosynthesis - lacto and neolacto series - Corvus cornix (hooded crow)
KEGG pathway ccw00601
Class: Metabolism > Glycan biosynthesis and metabolism

[Modules complete in this genome]
* Glycosphingolipid biosynthesis, lacto-series, LacCer => Lc4Cer (M00070)
* Glycosphingolipid biosynthesis, neolacto-series, LacCer => nLc4Cer (M00071)
